N(7)-methylguanine-tRNA biosynthesis in Pseudorhodobacter turbinis

Class: tRNA modification. Proteins placed by automatic annotation (unreviewed entries).

Member: tRNA (guanine(46)-N(7))-methyltransferase (EC 2.1.1.33). Genes: trmB (EOK75_14985, A0A4V1E168)
  guanosine(46) in tRNA + S-adenosyl-L-methionine = N(7)-methylguanosine(46) in tRNA + S-adenosyl-L-homocysteine [RHEA:42708]
